A KEGG organism pathway
Organism: Lytechinus pictus (painted urchin) (Eukaryotes > Animals > other Deuterostomes > Echinoderms)
The steps and any description are KEGG's general ones. This genome's genes are matched to them by orthology.

Reaction sequence 1:
1. sn-Glycerol 3-phosphate => 1-Acyl-sn-glycerol 3-phosphate. sn-Glycerol 3-phosphate + Acyl-CoA <=> 1-Acyl-sn-glycerol 3-phosphate + CoA (R00851, EC 2.3.1.15). Catalysed by glycerol-3-phosphate O-acyltransferase 3/4: 129272664, 129272665.
2. 1-Acyl-sn-glycerol 3-phosphate => Phosphatidate. Phosphatidate + CoA <=> 1-Acyl-sn-glycerol 3-phosphate + Acyl-CoA (R02241, EC 2.3.1.51). Catalysed by lysophosphatidate acyltransferase: 129277181, 129277185, 129277187, 129277450, 129277451, 129277675, 129277922; lysocardiolipin and lysophospholipid acyltransferase: 129261128, 129264365, 129264716; lysophospholipid acyltransferase 1/2: 129255537; lysophosphatidic acid acyltransferase / lysophosphatidylinositol acyltransferase: 129258828, 129258830, 129258862; lysophosphatidiate acyltransferase: 129279875, 129280866.
3. Phosphatidate => 1,2-Diacyl-sn-glycerol. Phosphatidate + H2O <=> 1,2-Diacyl-sn-glycerol + Orthophosphate (R02239, EC 3.1.3.4). Catalysed by phospholipid phosphatase: 129253540, 129282982; phosphatidate phosphatase LPIN: 129267496; diacylglycerol diphosphate phosphatase / phosphatidate phosphatase: 129272815, 129272816.
4. 1,2-Diacyl-sn-glycerol => Triacylglycerol. Triacylglycerol + CoA <=> 1,2-Diacyl-sn-glycerol + Acyl-CoA (R02251, EC 2.3.1.20). Catalysed by diacylglycerol O-acyltransferase 1: 129254508.

Reaction sequence 2:
1. Triacylglycerol => 1,2-Diacyl-sn-glycerol. Triacylglycerol + H2O <=> 1,2-Diacyl-sn-glycerol + Fatty acid (R02250, EC 3.1.1.3). Catalysed by pancreatic triacylglycerol lipase: 129261618, 129271428, 129272486, 129272522, 129272853, 129272854, 129272861, 129272862, 129273005, 129273007, 129273008, 129278014, 129278656, 129280616; pancreatic lipase-related protein 2: 129273410, 129279788; pancreatic lipase-related protein 3: 129271829, 129272990; patatin-like phospholipase domain-containing protein 2: 129268222.
2. 1,2-Diacyl-sn-glycerol => 1-Acylglycerol. 1,2-Diacyl-sn-glycerol + H2O <=> 1-Acylglycerol + Fatty acid (R02687, EC 3.1.1.3). Catalysed by pancreatic triacylglycerol lipase: 129261618, 129271428, 129272486, 129272522, 129272853, 129272854, 129272861, 129272862, 129273005, 129273007, 129273008, 129278014, 129278656, 129280616; pancreatic lipase-related protein 2: 129273410, 129279788; pancreatic lipase-related protein 3: 129271829, 129272990; patatin-like phospholipase domain-containing protein 2: 129268222.
3. 1-Acylglycerol => Glycerol. 1-Acylglycerol + H2O <=> Glycerol + Fatty acid (R01351, EC 3.1.1.23). Catalysed by acylglycerol lipase: 129257018; abhydrolase domain-containing protein 16A: 129277940.

Further reactions:
* Glycerol => sn-Glycerol 3-phosphate. ATP + Glycerol <=> ADP + sn-Glycerol 3-phosphate (R00847, EC 2.7.1.30). Catalysed by glycerol kinase: 129267387.
* 1-Acylglycerol => 1-Acyl-sn-glycerol 3-phosphate. ATP + 1-Acylglycerol <=> ADP + 1-Acyl-sn-glycerol 3-phosphate (R02757, EC 2.7.1.94). Catalysed by acylglycerol kinase: 129261219.
* 1-Acylglycerol => 1,2-Diacyl-sn-glycerol. Acyl-CoA + 1-Acylglycerol <=> CoA + 1,2-Diacyl-sn-glycerol (R03755, EC 2.3.1.22). Catalysed by 2-acylglycerol O-acyltransferase 2: 129278517, 129278548, 129279358; DGAT1/2-independent enzyme synthesizing storage lipids: 129279792, 129280478.
* 1,2-Diacyl-sn-glycerol => Phosphatidate. ATP + 1,2-Diacyl-sn-glycerol <=> ADP + Phosphatidate (R02240, EC 2.7.1.107). Catalysed by diacylglycerol kinase (ATP): 129254710, 129255552, 129257130, 129279172, 129283226.
* 1-Acylglycerol => 1,2-Diacyl-sn-glycerol. 2,3-Dehydroacyl-CoA + 1-Acylglycerol <=> CoA + 1,2-Diacyl-sn-glycerol (R03756, EC 2.3.1.22). Catalysed by 2-acylglycerol O-acyltransferase 2: 129278517, 129278548, 129279358; DGAT1/2-independent enzyme synthesizing storage lipids: 129279792, 129280478.
* Glycerone => Glycerone phosphate. ATP + Glycerone <=> ADP + Glycerone phosphate (R01011, EC 2.7.1.29). Catalysed by triose/dihydroxyacetone kinase / FAD-AMP lyase (cyclizing): 129264613.
* Glycerol <=> D-Glyceraldehyde. Glycerol + NAD+ <=> D-Glyceraldehyde + NADH + H+ (R01036, EC 1.1.1.21). Catalysed by aldehyde reductase: 129281198, 129281213.
* D-Glyceraldehyde <=> D-Glycerate. D-Glyceraldehyde + NAD+ + H2O <=> D-Glycerate + NADH + H+ (R01752, EC 1.2.1.3). Catalysed by aldehyde dehydrogenase (NAD+): 129255033, 129257273, 129263381, 129263519, 129282669, 129283405; aldehyde dehydrogenase family 9 member A1: 129277163, 129278319; aldehyde dehydrogenase family 7 member A1: 129262546.
* D-Glycerate => 2-Phospho-D-glycerate. D-Glycerate + ATP <=> 2-Phospho-D-glycerate + ADP (R08572, EC 2.7.1.165). Catalysed by glycerate 2-kinase: 129257846.
* Glycerol <=> D-Glyceraldehyde. Glycerol + NADP+ <=> D-Glyceraldehyde + NADPH + H+ (R01041, EC 1.1.1.2, 1.1.1.21). Catalysed by alcohol dehydrogenase (NADP+): 129256993, 129273382; aldehyde reductase: 129281198, 129281213.

The pathway described above: Glycerolipid metabolism - Lytechinus pictus (painted urchin)
KEGG pathway lpic00561
Class: Metabolism > Lipid metabolism

Modules complete in this genome:
* Acylglycerol degradation (M00098)
* Triacylglycerol biosynthesis (M00089)
